# MAPK signaling pathway - fly - Photinus pyralis (common eastern firefly)
KEGG pathway ppyr04013
Organism: Photinus pyralis (common eastern firefly) (Eukaryotes > Animals > Insects > Coleoptera)
Genes are placed on KEGG's reference pathway by orthology. The organism may not use every step.
Class: Environmental Information Processing > Signal transduction

Interactions and regulation (reference wiring, genes placed by orthology)
  Key: -> activation, -| inhibition, => induced expression, =| repressed expression, --- binding, -+- dissociation, ..> indirect effect, -/- lost interaction, ... state change.
  116167625 [KEK1] -| Egfr
  Egfr -> 116165655 [SHC1]; dos
  116165655 [SHC1] -> Sos/116166248 [SOS]
  Sos/116166248 [SOS] -> 116166942 [KRAS]/116166954 [KRAS]
  116166942 [KRAS]/116166954 [KRAS] -> 116163476 [BRAF]/116170104 [BRAF]
  116163476 [BRAF]/116170104 [BRAF] --- 14-3-3zeta
  116163476 [BRAF]/116170104 [BRAF] phosphorylates Dsor1
  Dsor1 phosphorylates rl
  rl -| cic; 116168157 [ETV6_7] (phosphorylation)
  rl phosphorylates 116159183 [ETS1]
  116159183 [ETS1] => pros
  116168157 [ETV6_7] =| pros; 116178152 [LZ]
  116178152 [LZ] => pros
  vap -| 116166942 [KRAS]/116166954 [KRAS]
  116180880 [KRN] -> Egfr
  boss -| sev
  sev -> drk; dos; csw
  drk -> dos; Sos/116166248 [SOS]
  csw -> drk; dos
  sty -| drk
  sty -> RasGAP1
  RasGAP1 -| 116166942 [KRAS]/116166954 [KRAS]
  116177879 [PPP2C]/116178140 [PPP2C] dephosphorylates ksr and 116163476 [BRAF]/116170104 [BRAF]
  ksr --- 14-3-3zeta
  cnk -> 116163476 [BRAF]/116170104 [BRAF]
  cnk --- 116179691 [SAMD10_12]
  edl -| 116159183 [ETS1]; 116168157 [ETV6_7]
  116162879 [XPO1] -| 116168157 [ETV6_7]
  116163595 [SIAH1] group (116163595 [SIAH1], 116164544 [SIAH1], 116166558 [SIAH1], 116170223 [SIAH1], 116177718 [SIAH1], 116178735 [SIAH1], 116178868 [SIAH1]) --- ebi
  116163595 [SIAH1] group -> eff
  eff -| 116170189 [TTK] (ubiquitination)
  116170189 [TTK] =| 116178152 [LZ]
  Src42A phosphorylates Dok
  Dok -> Shark
  Shark ..> msn
  msn phosphorylates 116161311 [MAP3K7]
  msn --- 116168474 [TRAF6]/116181859 [TRAF6]
  116168474 [TRAF6]/116181859 [TRAF6] --- 116161311 [MAP3K7]
  116161311 [MAP3K7] phosphorylates 116163149 [MAP2K7] and Mkk4
  Mkk4 phosphorylates bsk
  bsk -| 116168157 [ETV6_7] (phosphorylation)
  116168157 [ETV6_7] =| dpp; chic; puc
  puc -| bsk (dephosphorylation)
  116163149 [MAP2K7] phosphorylates bsk
  Src64B phosphorylates Dok
  Btk29A phosphorylates Dok
  wgn -> 116168474 [TRAF6]/116181859 [TRAF6]
  Rac1 group (Rac1, 116166568 [RAC1], 116172802 [RAC1], 116174395 [RAC1]) -> msn
  alph -| 116161311 [MAP3K7] (dephosphorylation)
  Cka --- bsk; 116163149 [MAP2K7]
  CYLD -> 116168474 [TRAF6]/116181859 [TRAF6]
  Tab2 --- 116168474 [TRAF6]/116181859 [TRAF6]; 116161311 [MAP3K7]
  Mekk1 phosphorylates lic
  lic phosphorylates 116165879 [P38]
  116165879 [P38] phosphorylates Atf-2 and Mef2
  116165879 [P38] => 116161591 [TBX2] (indirect effect)
  Atf-2 => 116165495 [DUOX]/116181099 [DUOX]
  Mef2 => 116178547 [SOD2]/116179092 [SOD2]/116179230 [SOD2]
  116163906 [MAP3K5] phosphorylates lic
  116161311 [MAP3K7] phosphorylates lic
  dpp -> tkv
  tkv ..> 116165879 [P38]

Genes
  116165509: protein giant-lens (argos) [K02104]
  116159183: ETS-like protein pointed [K02678]
  Sos (116163337): protein son of sevenless [K03099]
  116166248: protein son of sevenless-like [K03099]
  116168474: TNF receptor-associated factor 6-like [K03175; EC 2.3.2.27]
  116181859: TNF receptor-associated factor 6-like [K03175; EC 2.3.2.27]
  116168157: ETS translocation variant 6/7 [K03211]
  vap (116162705): Ras GTPase-activating protein 1 [K04352]
  Egfr (116173497): epidermal growth factor receptor [K04361; EC 2.7.10.1]
  drk (116179776): protein enhancer of sevenless 2B [K04364]
  116163476: raf homolog serine/threonine-protein kinase Raf-like [K04365; EC 2.7.11.1]
  116170104: raf homolog serine/threonine-protein kinase Raf-like [K04365; EC 2.7.11.1]
  Dsor1 (116166034): dual specificity mitogen-activated protein kinase kinase dSOR1 [K04368; EC 2.7.12.2]
  rl (116176439): mitogen-activated protein kinase 1 isoform X1 [K04371; EC 2.7.11.24]
  116177879: serine/threonine-protein phosphatase 2A catalytic subunit alpha isoform [K04382; EC 3.1.3.16]
  116178140: serine/threonine-protein phosphatase 2A catalytic subunit alpha isoform [K04382; EC 3.1.3.16]
  116166568: ras-related C3 botulinum toxin substrate 1-like [K04392]
  116172802: ras-like GTP-binding protein RhoL isoform X1 [K04392]
  116174395: ras-like GTP-binding protein RhoL isoform X1 [K04392]
  Rac1 (116177981): ras-related protein Rac1 [K04392]
  Tab2 (116167305): TAK1-binding protein 2 [K04404]
  116163906: mitogen-activated protein kinase kinase kinase 5 [K04426; EC 2.7.11.25]
  116161311: mitogen-activated protein kinase kinase kinase 7 [K04427; EC 2.7.11.25]
  Mekk1 (116166608): mitogen-activated protein kinase kinase kinase 4 [K04428; EC 2.7.11.25]
  Mkk4 (116173269): mitogen-activated protein kinase kinase 4 [K04430; EC 2.7.12.2]
  116163149: mitogen-activated protein kinase kinase 7 [K04431; EC 2.7.12.2]
  lic (116178175): mitogen-activated protein kinase kinase 3 [K04432; EC 2.7.12.2]
  bsk (116178567): stress-activated protein kinase JNK isoform X1 [K04440; EC 2.7.11.24]
  116165879: mitogen-activated protein kinase p38b-like [K04441; EC 2.7.11.24]
  Atf-2 (116172949): cyclic AMP-dependent transcription factor ATF-2 [K04450]
  alph (116178552): protein phosphatase 1A isoform X1 [K04461; EC 3.1.3.16]
  116163595: uncharacterized protein LOC116163595 [K04506; EC 2.3.2.27]
  116164544: uncharacterized protein LOC116164544 [K04506; EC 2.3.2.27]
  116166558: E3 ubiquitin-protein ligase SINAT3-like [K04506; EC 2.3.2.27]
  116170223: E3 ubiquitin-protein ligase SIAH2-like [K04506; EC 2.3.2.27]
  116177718: uncharacterized protein LOC116177718 [K04506; EC 2.3.2.27]
  116178735: E3 ubiquitin-protein ligase SIAH1-like isoform X1 [K04506; EC 2.3.2.27]
  116178868: uncharacterized protein LOC116178868 [K04506; EC 2.3.2.27]
  ebi (116171137): transducin (beta)-like 1 [K04508]
  116178547: superoxide dismutase [Mn], mitochondrial-like [K04564; EC 1.15.1.1]
  116179092: superoxide dismutase [Mn], mitochondrial-like [K04564; EC 1.15.1.1]
  116179230: superoxide dismutase [Mn], mitochondrial-like [K04564; EC 1.15.1.1]
  boss (116175317): bride of sevenless protein [K04623]
  dpp (116168588): bone morphogenetic protein 4 [K04662]
  sev (116163395): proto-oncogene tyrosine-protein kinase ROS [K05088; EC 2.7.10.1]
  Src64B (116173214): tyrosine-protein kinase Src64B [K05704; EC 2.7.10.2]
  chic (116170574): profilin [K05759]
  116165655: SHC-transforming protein 1 [K06279]
  eff (116173412): ubiquitin-conjugating enzyme E2 D [K06689; EC 2.3.2.23]
  csw (116172192): tyrosine-protein phosphatase non-receptor type 11 isoform X1 [K07293; EC 3.1.3.48]
  Btk29A (116168889): tyrosine-protein kinase Tec [K07364; EC 2.7.10.2]
  116166942: ras-like protein 1 [K07827]
  116166954: ras-like protein 1 [K07827]
  CYLD (116170818): ubiquitin carboxyl-terminal hydrolase CYLD [K08601; EC 3.4.19.12]
  msn (116182057): TRAF2 and NCK interacting kinase [K08840; EC 2.7.11.1]
  Src42A (116160418): fyn-related kinase [K08892; EC 2.7.10.2]
  116170189: tramtrack [K09237]
  Mef2 (116165947): MADS-box transcription enhancer factor 2A [K09260]
  116161591: T-box protein 2 [K10176]
  116169057: torso-like protein [K12377]
  RasGAP1 (116170895): Ras GTPase-activating protein 3 [K12380]
  116165495: dual oxidase-like [K13411; EC 1.6.3.1, 1.11.1.-]
  116181099: dual oxidase [K13411; EC 1.6.3.1, 1.11.1.-]
  tkv (116177804): bone morphogenetic protein receptor type-1B [K13578; EC 2.7.11.30]
  116162879: exportin-1 [K14290]
  14-3-3zeta (116173184): 14-3-3 protein zeta isoform X1 [K16197]
  wgn (116167933): wengen [K16679]
  116180880: keren [K16691]
  sty (116174066): protein sprouty homolog 2 [K17383]
  Shark (116166941): tyrosine-protein kinase shark [K17512; EC 2.7.10.2]
  cnk (116170372): connector enhancer of kinase suppressor of Ras 2 [K17536]
  Cka (116168000): striatin-3 [K17608]
  ksr (116178051): kinase suppressor of Ras 2 [K18529; EC 2.7.11.1]
  peb (116178019): ras-responsive element-binding protein 1 [K20210]
  pros (116174645): prospero homeobox 1 [K20211]
  116178152: RUNX transcription factor Lozenge [K20214]
  puc (116165320): dual specificity protein phosphatase 10 [K20216; EC 3.1.3.16, 3.1.3.48]
  cic (116166053): capicua transcriptional repressor [K20225]
  fs(1)M3 (116179614): female sterile (1) M3, polehole [K20227]
  116167625: kekkon-1 [K20230]
  dos (116167910): protein daughter of sevenless [K20231]
  edl (116162448): ETS-domain lacking [K20232]
  Dok (116163783): docking protein 2 [K20234]
  raw (116163689): raw [K20235]
  116179691: sterile alpha motif domain-containing protein 10/12 [K28209]
